One subsystem of EMBL GEMs Nocardia crassostreae NBRC 100342, a genome-scale metabolic model of Nocardia crassostreae NBRC 100342: 42 reactions and 27 genes.
The model file names no subsystems; reactions are grouped by the subsystem or pathway that their identifiers have in BiGG, VMH, KEGG or MetaCyc, so a group may be only a fragment of its pathway.

reaction | equation | compartment | EC | gene rule | PMID
4 aminobutyrate reversible transport in via proton symport | 4-Aminobutanoate [extracellular space] + H+ [extracellular space] <-> 4-Aminobutanoate [cytosol] + H+ [cytosol] | several | - | WP_067531366.1 | -
Acetoacetate transport via proton symport | Acetoacetate [extracellular space] + H+ [extracellular space] <-> Acetoacetate [cytosol] + H+ [cytosol] | several | - | WP_067537561.1 | -
Acetaldehyde reversible transport | Acetaldehyde [extracellular space] <-> Acetaldehyde [cytosol] | several | - | none (spontaneous) | -
N-acetylneuraminate proton symport | N-Acetylneuraminate [extracellular space] + H+ [extracellular space] -> N-Acetylneuraminate [cytosol] + H+ [cytosol] | several | - | WP_067547507.1 | -
L alanine reversible transport via proton symport | L-Alanine [extracellular space] + H+ [extracellular space] <-> L-Alanine [cytosol] + H+ [cytosol] | several | - | WP_067538834.1 | -
D arabinose reversible transport | D Arabinose [extracellular space] <-> D Arabinose [cytosol] | several | - | - | -
L arganine reversible transport via proton symport | L-Arginine [extracellular space] + H+ [extracellular space] -> L-Arginine [cytosol] + H+ [cytosol] | several | - | WP_067541449.1 or (WP_067534116.1 and WP_067547219.1) | -
ARGtiDF | L-Arginine [extracellular space] <-> L-Arginine [cytosol] | several | - | WP_067541449.1 | -
Aspartate transport via proton symport (2 H) | L-Aspartate [extracellular space] + 2 H+ [extracellular space] -> L-Aspartate [cytosol] + 2 H+ [cytosol] | several | - | WP_067541457.1 | -
Butyrate transport via proton symport, reversible | Butyrate (n-C4:0) [extracellular space] + H+ [extracellular space] <-> Butyrate (n-C4:0) [cytosol] + H+ [cytosol] | several | - | WP_067537561.1 | -
Benzoate transport (diffusion) | Benzoate [extracellular space] <-> Benzoate [cytosol] | several | - | none (spontaneous) | -
CAATPS | ATP [cytosol] + 2 Calcium [cytosol] + H2O [cytosol] -> ADP [cytosol] + Phosphate [cytosol] + 2 Calcium [extracellular space] + H+ [extracellular space] | several | - | WP_084529000.1 | -
Choline transport via proton symport | Choline [extracellular space] + H+ [extracellular space] <-> Choline [cytosol] + H+ [cytosol] | several | - | WP_084528876.1 | -
CO2 transporter via diffusion | CO2 [extracellular space] <-> CO2 [cytosol] | several | - | none (spontaneous) | -
Deoxyribose transport via ABC system | ATP [cytosol] + H2O [cytosol] + Deoxyribose [extracellular space] -> ADP [cytosol] + H+ [cytosol] + Phosphate [cytosol] + Deoxyribose [cytosol] | several | - | - | -
Fumarate transport via proton symport (2 H) | Fumarate [extracellular space] + 2 H+ [extracellular space] -> Fumarate [cytosol] + 2 H+ [cytosol] | several | - | WP_067541457.1 | -
D-glucose transport in via proton symport | D-Glucose [extracellular space] + H+ [extracellular space] -> D-Glucose [cytosol] + H+ [cytosol] | several | - | WP_067532366.1 | -
Glyceraldehyde facilitated diffusion | D-Glyceraldehyde [extracellular space] <-> D-Glyceraldehyde [cytosol] | several | - | WP_084529328.1 | -
Glycerol transport via channel | Glycerol [cytosol] <-> Glycerol [extracellular space] | several | - | WP_084529328.1 | -
Glycine reversible transport via proton symport | Glycine [extracellular space] + H+ [extracellular space] <-> Glycine [cytosol] + H+ [cytosol] | several | - | WP_067542292.1 | -
Guanine reversible transport via proton symport | Guanine [extracellular space] + H+ [extracellular space] -> Guanine [cytosol] + H+ [cytosol] | several | - | WP_067549504.1 | -
H2O transport via diffusion | H2O [extracellular space] <-> H2O [cytosol] | several | - | WP_067544392.1 (can also be spontaneous) | -
H2St | Hydrogen sulfide [extracellular space] <-> Hydrogen sulfide [cytosol] | several | - | none (spontaneous) | -
Hypoxanthine reversible transport via proton symport | H+ [extracellular space] + Hypoxanthine [extracellular space] -> H+ [cytosol] + Hypoxanthine [cytosol] | several | - | WP_067549504.1 | -
Potassium reversible transport  via proton symport | H+ [extracellular space] + Potassium [extracellular space] -> H+ [cytosol] + Potassium [cytosol] | several | - | WP_067536088.1 or WP_067537871.1 or WP_084529417.1 or (WP_067537869.1 and WP_067537871.1) | -
Lactose transport via proton symport | H+ [extracellular space] + Lactose [extracellular space] <-> H+ [cytosol] + Lactose [cytosol] | several | - | - | -
L lactate reversible transport via proton symport | H+ [extracellular space] + L-Lactate [extracellular space] <-> H+ [cytosol] + L-Lactate [cytosol] | several | - | WP_067541540.1 | -
LYStiDF | L-Lysine [extracellular space] <-> L-Lysine [cytosol] | several | - | WP_067541449.1 | -
Malate transport via proton symport (2 H) | 2 H+ [extracellular space] + L-Malate [extracellular space] -> 2 H+ [cytosol] + L-Malate [cytosol] | several | - | WP_067541457.1 | -
D mannose transport in via proton symport | H+ [extracellular space] + D-Mannose [extracellular space] -> H+ [cytosol] + D-Mannose [cytosol] | several | - | WP_067541540.1 | -
Sodium proton antiporter  HNA is 11 | Sodium [cytosol] + H+ [extracellular space] -> H+ [cytosol] + Sodium [extracellular space] | several | - | WP_067532773.1 or WP_067537862.1 or WP_084530086.1 | -
Ammonia reversible transport | Ammonium [extracellular space] <-> Ammonium [cytosol] | several | - | WP_067532163.1 (can also be spontaneous) | -
NO transport (diffusion) | Nitric oxide [extracellular space] <-> Nitric oxide [cytosol] | several | - | - | -
O2 transport  diffusion | O2 [extracellular space] <-> O2 [cytosol] | several | - | none (spontaneous) | -
Ornithine transport via diffusion | Ornithine [extracellular space] <-> Ornithine [cytosol] | several | - | WP_067541449.1 | -
Pantothenate reversible transport via proton symport | H+ [extracellular space] + (R)-Pantothenate [extracellular space] <-> H+ [cytosol] + (R)-Pantothenate [cytosol] | several | - | WP_067545828.1 | -
L proline reversible transport via proton symport | H+ [extracellular space] + L-Proline [extracellular space] <-> H+ [cytosol] + L-Proline [cytosol] | several | - | WP_067542292.1 or WP_067547507.1 | -
Pyruvate transport in via proton symport | H+ [extracellular space] + Pyruvate [extracellular space] <-> H+ [cytosol] + Pyruvate [cytosol] | several | - | WP_067541540.1 | -
Spermidine transport out via proton antiport | Spermidine [cytosol] + H+ [extracellular space] -> H+ [cytosol] + Spermidine [extracellular space] | several | - | WP_067535389.1 | -
Succinate transport via proton symport (2 H) | 2 H+ [extracellular space] + Succinate [extracellular space] -> 2 H+ [cytosol] + Succinate [cytosol] | several | - | WP_067541457.1 | -
Succinate transport via proton symport | H+ [extracellular space] + Succinate [extracellular space] <-> H+ [cytosol] + Succinate [cytosol] | several | - | WP_067536005.1 or WP_067541457.1 | -
Urea transport via facilitate diffusion | Urea [extracellular space] <-> Urea [cytosol] | several | - | WP_084529328.1 | -

Genes: WP_067531366.1, WP_067537561.1, WP_067547507.1, WP_067538834.1, WP_067541449.1, WP_067534116.1, WP_067547219.1, WP_067541457.1, WP_084529000.1, WP_084528876.1, WP_067532366.1, WP_084529328.1, WP_067542292.1, WP_067549504.1, WP_067544392.1, WP_067536088.1, WP_067537871.1, WP_084529417.1, WP_067537869.1, WP_067541540.1, WP_067532773.1, WP_067537862.1, WP_084530086.1, WP_067532163.1, WP_067545828.1, WP_067535389.1, WP_067536005.1

Subsystem: Transport, extracellular